One subsystem of Path2Models BMID000000142047, a genome-scale metabolic model of Candida albicans (strain SC5314 / ATCC MYA-2876): 2 reactions and 4 genes.
The model assigns no subsystems; reactions are grouped by the KEGG pathway of their KEGG reaction, so a group may be only a fragment of its pathway. Arrows are two-way because the pipeline did not curate directions.

1. CMP-2-aminoethylphosphonate:1,2-diacylglycerol ethanolaminephosphotransferase, EC 2.7.8.1
   H(+) + CMP + Diacylglyceryl-2-aminoethylphosphonate <-> 1,2-diacyl-sn-glycerol + CMP-2-aminoethylphosphonate  (intracellular)
   Genes: CaO19_11179 or CaO19_3695

2. CTP:ethanolamine-phosphate cytidylyltransferase, EC 2.7.7.14
   H(+) + diphosphate(3-) + CMP-2-aminoethylphosphonate <-> (2-aminoethyl)phosphonic acid zwitterion + CTP(3-)  (intracellular)
   Genes: CaO19_2107 or CaO19_9655

Subsystem: Phosphonate and phosphinate metabolism